Coenzyme F0 biosynthesis in Streptomyces nitrosporeus

Class: Cofactor biosynthesis. Proteins placed by automatic annotation (unreviewed entries).

Member: 5-amino-6-(D-ribitylamino)uracil--L-tyrosine 4-hydroxyphenyl transferase (EC 2.5.1.147); 7,8-didemethyl-8-hydroxy-5-deazariboflavin synthase (EC 4.3.1.32). Genes: CP967_19890 (A0A5J6FCV2)
  5-amino-6-(D-ribitylamino)uracil + L-tyrosine + S-adenosyl-L-methionine = 5-amino-5-(4-hydroxybenzyl)-6-(D-ribitylimino)-5,6-dihydrouracil + 2-iminoacetate + 5'-deoxyadenosine + L-methionine + H(+) [RHEA:55200]
  5-amino-5-(4-hydroxybenzyl)-6-(D-ribitylimino)-5,6-dihydrouracil + S-adenosyl-L-methionine = 7,8-didemethyl-8-hydroxy-5-deazariboflavin + 5'-deoxyadenosine + L-methionine + NH4(+) + H(+) [RHEA:55204]
